Organism: Arabidopsis thaliana

Receptors in cell-cell communication lists:
- ANX1 (Receptor-like protein kinase ANXUR1): listed by PlantPhoneDB; from orthologs
- ANX2 (Receptor-like protein kinase ANXUR2): listed by PlantPhoneDB; from orthologs
- AT2G21480: listed by PlantPhoneDB; from orthologs
- AT2G23200: listed by PlantPhoneDB; from orthologs
- AT2G39360: listed by PlantPhoneDB; from orthologs
- AT4G39110: listed by PlantPhoneDB; from orthologs
- AT5G24010: listed by PlantPhoneDB; from orthologs
- AT5G38990: listed by PlantPhoneDB; from orthologs
- AT5G39000: listed by PlantPhoneDB; from orthologs
- AT5G39020: listed by PlantPhoneDB; from orthologs
- AT5G39030: listed by PlantPhoneDB; from orthologs
- AT5G61350: listed by PlantPhoneDB; from orthologs
- FER (Receptor-like protein kinase FERONIA): listed by PlantPhoneDB; from orthologs
- HERK1 (Receptor-like protein kinase HERK 1): listed by PlantPhoneDB; from orthologs
- HERK2: listed by PlantPhoneDB; from orthologs
- THE1 (Receptor-like protein kinase THESEUS 1): listed by PlantPhoneDB; from orthologs

Ligand: MPK14
Protein name: Mitogen-activated protein kinase 14